7,8-dihydroneopterin triphosphate biosynthesis in Desulfurobacterium indicum

Class: Cofactor biosynthesis. Proteins placed by automatic annotation (unreviewed entries).

Sub-pathway: 7,8-dihydroneopterin triphosphate from GTP
Step 1 of 1: GTP cyclohydrolase I (EC 3.5.4.16). Genes: folE (BLW93_05310, A0A1R1MKV0)
  GTP + H2O = 7,8-dihydroneopterin 3'-triphosphate + formate + H(+) [RHEA:17473]
